# Taurine and hypotaurine metabolism - Phocoenobacter skyensis
KEGG pathway psky00430
Organism: Phocoenobacter skyensis (Prokaryotes > Bacteria > other Gammaproteobacteria > Phocoenobacter)
Genes are placed on KEGG's reference pathway by orthology. The organism may not use every step.
Class: Metabolism > Metabolism of other amino acids

Phosphate acetyltransferase-acetate kinase pathway, acetyl-CoA => acetate (module M00579, complete in this genome)
1. Acetyl-CoA <=> Acetyl phosphate. Acetyl-CoA + Orthophosphate <=> CoA + Acetyl phosphate (R00230, EC 2.3.1.8). Catalysed by phosphate acetyltransferase: A6B44_04805.
2. Acetyl phosphate <=> Acetate. ATP + Acetate <=> ADP + Acetyl phosphate (R00315, EC 2.7.2.1). Catalysed by acetate kinase: A6B44_04800.

Further reactions
* L-Alanine <=> Pyruvate. L-Alanine + NAD+ + H2O <=> Pyruvate + Ammonia + NADH + H+ (R00396, EC 1.4.1.1). Catalysed by alanine dehydrogenase: A6B44_09730.

Modules complete in this genome
* Phosphate acetyltransferase-acetate kinase pathway, acetyl-CoA => acetate (M00579)
